Pathway: Peptidoglycan biosynthesis - Flagellimonas lutaonensis
KEGG pathway mlt00550
Organism: Flagellimonas lutaonensis (Prokaryotes > Bacteria > Bacteroidota > Flagellimonas)
Projected from a reference pathway through KEGG orthologs, so not all of it need apply to this organism.
Class: Metabolism > Glycan biosynthesis and metabolism

Peptidoglycan is a macromolecule made of long aminosugar strands cross-linked by short peptides. It forms the cell wall in bacteria surrounding the cytoplasmic membrane. The glycan strands are typically comprised of repeating N-acetylglucosamine (GlcNAc) and N-acetylmuramic acid (MurNAc) disaccharides. Each MurNAc is linked to a peptide of three to five amino acid residues. Disaccharide subunits are first assembled on the cytoplasmic side of the bacterial membrane on a polyisoprenoid anchor (lipid I and II). Polymerization of disaccharide subunits by transglycosylases and cross-linking of glycan strands by transpeptidases occur on the other side of the membrane. Bacterial cell wall biosynthesis inhibitors form a major class of antibiotics.

## Reactions
UDP-N-acetyl-alpha-D-glucosamine => UDP-N-acetyl-3-(1-carboxyvinyl)-D-glucosamine. Phosphoenolpyruvate + UDP-N-acetyl-alpha-D-glucosamine <=> UDP-N-acetyl-3-(1-carboxyvinyl)-D-glucosamine + Orthophosphate (R00660, EC 2.5.1.7). Catalysed by UDP-N-acetylglucosamine 1-carboxyvinyltransferase: VC82_2578.
UDP-N-acetyl-3-(1-carboxyvinyl)-D-glucosamine => UDP-N-acetylmuramate. UDP-N-acetylmuramate + NAD+ <=> UDP-N-acetyl-3-(1-carboxyvinyl)-D-glucosamine + NADH + H+ (R03191, EC 1.3.1.98). Catalysed by UDP-N-acetylmuramate dehydrogenase: VC82_2185.
UDP-N-acetylmuramate => UDP-N-acetylmuramoyl-L-alanine. ATP + UDP-N-acetylmuramate + L-Alanine <=> ADP + Orthophosphate + UDP-N-acetylmuramoyl-L-alanine (R03193, EC 6.3.2.8). Catalysed by UDP-N-acetylmuramate--alanine ligase: VC82_2110.
UDP-N-acetylmuramoyl-L-alanine => UDP-N-acetylmuramoyl-L-alanyl-D-glutamate. ATP + UDP-N-acetylmuramoyl-L-alanine + D-Glutamate <=> ADP + Orthophosphate + UDP-N-acetylmuramoyl-L-alanyl-D-glutamate (R02783, EC 6.3.2.9). Catalysed by UDP-N-acetylmuramoylalanine--D-glutamate ligase: VC82_2107.
UDP-N-acetylmuramoyl-L-alanyl-gamma-D-glutamyl-L-lysine + D-Alanyl-D-alanine => UDPMurNAc(oyl-L-Ala-D-gamma-Glu-L-Lys-D-Ala-D-Ala). ATP + UDP-N-acetylmuramoyl-L-alanyl-gamma-D-glutamyl-L-lysine + D-Alanyl-D-alanine <=> ADP + Orthophosphate + UDPMurNAc(oyl-L-Ala-D-gamma-Glu-L-Lys-D-Ala-D-Ala) (R04573, EC 6.3.2.10). Catalysed by UDP-N-acetylmuramoyl-tripeptide--D-alanyl-D-alanine ligase: VC82_829.
UDPMurNAc(oyl-L-Ala-D-gamma-Glu-L-Lys-D-Ala-D-Ala) + di-trans,poly-cis-Undecaprenyl phosphate => MurAc(oyl-L-Ala-D-gamma-Glu-L-Lys-D-Ala-D-Ala)-diphospho-undecaprenol. UDPMurNAc(oyl-L-Ala-D-gamma-Glu-L-Lys-D-Ala-D-Ala) + di-trans,poly-cis-Undecaprenyl phosphate <=> UMP + MurAc(oyl-L-Ala-D-gamma-Glu-L-Lys-D-Ala-D-Ala)-diphospho-undecaprenol (R05629, EC 2.7.8.13). Catalysed by phospho-N-acetylmuramoyl-pentapeptide-transferase: VC82_2106.
MurAc(oyl-L-Ala-D-gamma-Glu-L-Lys-D-Ala-D-Ala)-diphospho-undecaprenol => Undecaprenyl-diphospho-N-acetylmuramoyl-(N-acetylglucosamine)-L-alanyl-gamma-D-glutamyl-L-lysyl-D-alanyl-D-alanine. MurAc(oyl-L-Ala-D-gamma-Glu-L-Lys-D-Ala-D-Ala)-diphospho-undecaprenol + UDP-N-acetyl-alpha-D-glucosamine <=> Undecaprenyl-diphospho-N-acetylmuramoyl-(N-acetylglucosamine)-L-alanyl-gamma-D-glutamyl-L-lysyl-D-alanyl-D-alanine + UDP (R05662, EC 2.4.1.227). Catalysed by UDP-N-acetylglucosamine--N-acetylmuramyl-(pentapeptide) pyrophosphoryl-undecaprenol N-acetylglucosamine transferase: VC82_2109.
UDP-N-acetylmuramoyl-L-alanyl-D-glutamate => UDP-N-acetylmuramoyl-L-alanyl-gamma-D-glutamyl-meso-2,6-diaminopimelate. ATP + UDP-N-acetylmuramoyl-L-alanyl-D-glutamate + meso-2,6-Diaminoheptanedioate <=> ADP + Orthophosphate + UDP-N-acetylmuramoyl-L-alanyl-gamma-D-glutamyl-meso-2,6-diaminopimelate (R02788, EC 6.3.2.13). Catalysed by UDP-N-acetylmuramoyl-L-alanyl-D-glutamate--2,6-diaminopimelate ligase: VC82_2105.
UDP-N-acetylmuramoyl-L-alanyl-gamma-D-glutamyl-meso-2,6-diaminopimelate + D-Alanyl-D-alanine => UDP-N-acetylmuramoyl-L-alanyl-D-glutamyl-6-carboxy-L-lysyl-D-alanyl-D-alanine. ATP + UDP-N-acetylmuramoyl-L-alanyl-gamma-D-glutamyl-meso-2,6-diaminopimelate + D-Alanyl-D-alanine <=> ADP + Orthophosphate + UDP-N-acetylmuramoyl-L-alanyl-D-glutamyl-6-carboxy-L-lysyl-D-alanyl-D-alanine (R04617, EC 6.3.2.10). Catalysed by UDP-N-acetylmuramoyl-tripeptide--D-alanyl-D-alanine ligase: VC82_829.
UDP-N-acetylmuramoyl-L-alanyl-D-glutamyl-6-carboxy-L-lysyl-D-alanyl-D-alanine + di-trans,poly-cis-Undecaprenyl phosphate => Undecaprenyl-diphospho-N-acetylmuramoyl-L-alanyl-D-glutamyl-meso-2,6-diaminopimeloyl-D-alanyl-D-alanine. UDP-N-acetylmuramoyl-L-alanyl-D-glutamyl-6-carboxy-L-lysyl-D-alanyl-D-alanine + di-trans,poly-cis-Undecaprenyl phosphate <=> UMP + Undecaprenyl-diphospho-N-acetylmuramoyl-L-alanyl-D-glutamyl-meso-2,6-diaminopimeloyl-D-alanyl-D-alanine (R05630, EC 2.7.8.13). Catalysed by phospho-N-acetylmuramoyl-pentapeptide-transferase: VC82_2106.
Undecaprenyl-diphospho-N-acetylmuramoyl-L-alanyl-D-glutamyl-meso-2,6-diaminopimeloyl-D-alanyl-D-alanine => Undecaprenyl-diphospho-N-acetylmuramoyl-(N-acetylglucosamine)-L-alanyl-D-glutamyl-meso-2,6-diaminopimeloyl-D-alanyl-D-alanine. Undecaprenyl-diphospho-N-acetylmuramoyl-L-alanyl-D-glutamyl-meso-2,6-diaminopimeloyl-D-alanyl-D-alanine + UDP-N-acetyl-alpha-D-glucosamine <=> Undecaprenyl-diphospho-N-acetylmuramoyl-(N-acetylglucosamine)-L-alanyl-D-glutamyl-meso-2,6-diaminopimeloyl-D-alanyl-D-alanine + UDP (R05032, EC 2.4.1.227). Catalysed by UDP-N-acetylglucosamine--N-acetylmuramyl-(pentapeptide) pyrophosphoryl-undecaprenol N-acetylglucosamine transferase: VC82_2109.
UDP-N-acetyl-3-(1-carboxyvinyl)-D-glucosamine => UDP-N-acetylmuramate. UDP-N-acetylmuramate + NADP+ <=> UDP-N-acetyl-3-(1-carboxyvinyl)-D-glucosamine + NADPH + H+ (R03192, EC 1.3.1.98). Catalysed by UDP-N-acetylmuramate dehydrogenase: VC82_2185.
D-Alanine <=> D-Alanyl-D-alanine. ATP + 2 D-Alanine <=> ADP + Orthophosphate + D-Alanyl-D-alanine (R01150, EC 6.3.2.4). Catalysed by D-alanine-D-alanine ligase: VC82_2212.
trans,trans-Farnesyl diphosphate => di-trans,poly-cis-Undecaprenyl diphosphate. trans,trans-Farnesyl diphosphate + 8 Isopentenyl diphosphate <=> di-trans,poly-cis-Undecaprenyl diphosphate + 8 Diphosphate (R06447, EC 2.5.1.31). Catalysed by undecaprenyl diphosphate synthase: VC82_2011.
di-trans,poly-cis-Undecaprenyl diphosphate => di-trans,poly-cis-Undecaprenyl phosphate. di-trans,poly-cis-Undecaprenyl diphosphate + H2O <=> di-trans,poly-cis-Undecaprenyl phosphate + Orthophosphate (R05627, EC 3.6.1.27). Catalysed by undecaprenyl-diphosphatase: VC82_1088; undecaprenyl-diphosphatase: VC82_409, VC82_2162.

## Other genes on the map
VC82_1429: penicillin-binding protein 1A [K05366; EC 2.4.99.28, 3.4.16.4]
VC82_2281: Peptidoglycan glycosyltransferase [K05366; EC 2.4.99.28, 3.4.16.4]
VC82_973: Peptidoglycan glycosyltransferase [K05515; EC 3.4.16.4]
VC82_2104: Peptidoglycan glycosyltransferase [K03587; EC 3.4.16.4]
VC82_186: D-alanyl-D-alanine carboxypeptidase/D-alanyl-D-alanine-endopeptidase [K07259; EC 3.4.16.4, 3.4.21.-]
VC82_1476: Serine peptidase, family S12 [K21469; EC 3.4.16.4]
